Cytokinins-O-glucoside biosynthesis

Organism: Manihot esculenta
Source: Plant Reactome R-MES-1119473; GO: cytokinin biosynthetic process (GO:0009691)

Inferred computationally, by protein orthology, from the curated rice pathway; names of forms and residue numbers follow that pathway's proteins.

Parent pathway: Hormone signaling, transport, and metabolism

Steps (the source gives no order):

Step 1. trans-zeatin+UDP-D-glucose->trans-zeatin-O-glucoside+UDP
Inputs: trans-zeatin + UDP-Glc
Outputs: trans-zeatin-O-glucoside + UDP
Location: cytosol
Catalyst: Trans-zeatin O-beta-D-glucosyltransferase, trans-zeatin O-beta-D-glucosyltransferase activity (EC 2.4.1.203)
Where:
  UDP-Glc = UDP-alpha-D-glucose(2-)
  Trans-zeatin O-beta-D-glucosyltransferase = any of Homologues of UDP-glucoronosyl and UDP-glucosyl transferase domain containing protein (LOC_OS07G13770.1), Homologues of cytokinin-O-glucosyltransferase 2 (LOC_OS04G25800.1), Manes.09G048100.v8.1
  Homologues of UDP-glucoronosyl and UDP-glucosyl transferase domain containing protein (LOC_OS07G13770.1) = any of LOC110624488, LOC110607318, LOC110599637, LOC110605007, LOC110605186, LOC110619446, LOC110622982
  Homologues of cytokinin-O-glucosyltransferase 2 (LOC_OS04G25800.1) = any of LOC110628677, LOC110628991, LOC110606928

Step 2. dihydrozeatin+UDP-D-glucose->dihydrozeatin-O-glucoside+UDP
Inputs: dihydrozeatin + UDP-Glc
Outputs: dihydrozeatin-O-glucoside + UDP
Location: cytosol
Catalyst: Trans-zeatin O-beta-D-glucosyltransferase, glycosyltransferase activity (EC 2.4)

Step 3. cis-zeatin+UDP-D-glucose->cis-zeatin-O-glucoside+UDP
Inputs: cis-zeatin + UDP-Glc
Outputs: cis-zeatin-O-glucoside + UDP
Location: cytosol
Catalyst: Trans-zeatin O-beta-D-glucosyltransferase, cis-zeatin O-beta-D-glucosyltransferase activity (EC 2.4.1.215)

Step 4. dihydrozeatin-9-N-glucoside+UDP-D-glucose->dihydrozeatin-9-N-glucoside-O-glucoside+UDP
Inputs: dihydrozeatin-9-N-glucoside + UDP-Glc
Outputs: dihydrozeatin-9-N-glucoside-O-glucoside + UDP
Location: cytosol
Catalyst: Trans-zeatin O-beta-D-glucosyltransferase, glycosyltransferase activity (EC 2.4)
Where:
  dihydrozeatin-9-N-glucoside = 9-(alpha-D-glucosyl)dihydrozeatin

Members (11): LOC110599637, LOC110605007, LOC110605186, LOC110606928, LOC110607318, LOC110619446, LOC110622982, LOC110624488, LOC110628677, LOC110628991, Manes.09G048100.v8.1